Reactions with no subsystem in Desulfurococcus mucosus DSM 2162
Subsystem of KBase model GCF_000186365.1, a genome-scale metabolic model of Desulfurococcus mucosus DSM 2162. It holds 140 reactions and 44 genes.

1. DNA replication (rxn13783_c0)
   => DNA replication  (cytosol)
   Genes: dnaG and DESMU_RS05255

2. GramNegativeBiomass auto biomass (bio1_biomass)
   35.5403 H2O + 40.1102 ATP + 0.00309647 NAD + 0.00309647 NADP + 0.00309647 CoA + 0.00309647 FAD + 0.00309647 Pyridoxal phosphate + 0.00309647 S-Adenosyl-L-methionine + 0.219088 L-Glutamate + 0.00309647 Heme + 0.00309647 Mn2+ + 0.50987 Glycine + 0.00309647 Zn2+ + 0.427934 L-Alanine + 0.135407 GTP + 0.285438 L-Lysine + 0.200831 L-Aspartate + 0.00309647 GSH + 0.00309647 Sulfate + 0.246697 L-Arginine + 0.0841036 CTP + 0.219088 L-Glutamine + 0.179456 L-Serine + 0.00309647 TPP + 0.00309647 Cu2+ + 0.127801 L-Methionine + 0.0908319 UTP + 0.00309647 Ca2+ + 0.0472019 L-Tryptophan + 0.154519 L-Phenylalanine + 0.120677 L-Tyrosine + 0.0761465 L-Cysteine + 0.00309647 Tetrahydrofolate + 0.00309647 Cl- + 0.375389 L-Leucine + 0.0150269 dATP + 0.00309647 Putrescine + 0.0792636 L-Histidine + 0.184355 L-Proline + 0.200831 L-Asparagine + 0.00309647 Co2+ + 0.352233 L-Valine + 0.211073 L-Threonine + 0.00309647 Calomide + 0.00309647 10-Formyltetrahydrofolate + 0.00309647 K+ + 0.00309647 Riboflavin + 0.0170134 dGTP + 0.00309647 Mg + 0.00309647 Spermidine + 0.241799 L-Isoleucine + 0.00309647 5-Methyltetrahydrofolate + 0.0170134 dCTP + 0.0150269 TTP + 0.00309647 Siroheme + 0.0250106 Bactoprenyl diphosphate + 0.00309647 Fe2+ + 0.00309647 fe3 + 0.00309647 ACP + 0.00309647 2-Demethylmenaquinone 8 + 0.0250106 core oligosaccharide lipid A + 0.00309647 Menaquinone 8 + 0.010648 phosphatidylethanolamine dioctadecanoyl + 0.010648 Phosphatidylglycerol dioctadecanoyl + 0.00309647 Ubiquinone-8 + 0.0250106 Peptidoglycan polymer (n subunits) + 0.010648 Diisoheptadecanoylphosphatidylethanolamine + 0.010648 Dianteisoheptadecanoylphosphatidylethanolamine + 0.010648 Diisoheptadecanoylphosphatidylglycerol + 0.010648 Dianteisoheptadecanoylphosphatidylglycerol + 0.010648 Stearoylcardiolipin (B. subtilis) + 0.010648 Isoheptadecanoylcardiolipin (B. subtilis) + 0.010648 Anteisoheptadecanoylcardiolipin (B. subtilis) + Protein biosynthesis + DNA replication + RNA transcription => 40 ADP + 39.9969 Phosphate + 0.484599 PPi + 40 H+ + 0.00309647 Dimethylbenzimidazole + 0.00309647 Cobinamide + Biomass + 0.00309647 apo-ACP + 0.0250106 Peptidoglycan polymer (n-1 subunits)  (cytosol)

3. Peptidoglycan subunit synthesis (rxn10199_c0)
   Undecaprenyl-diphospho-N-acetylmuramoyl--N-acetylglucosamine-L-ala-D-glu-meso-2-6-diaminopimeloyl-D-ala-D-ala + Peptidoglycan polymer (n-1 subunits) => Bactoprenyl diphosphate + Peptidoglycan polymer (n subunits)  (cytosol)

4. aminopeptidase (rxn12637_c0), EC 3.4.13.18
   H2O + gly-asp-L <=> Glycine + L-Aspartate  (cytosol)
   Genes: map or DESMU_RS04600 or DESMU_RS03020 or DESMU_RS03020

5. Gly-Phe aminopeptidase (rxn12846_c0), EC 3.4.11.2
   H2O + Gly-Phe <=> Glycine + L-Phenylalanine  (cytosol)
   Genes: map or DESMU_RS04600 or DESMU_RS03020 or DESMU_RS03020

6. aminopeptidase (rxn12641_c0), EC 3.4.13.18
   H2O + L-alanylglycine <=> Glycine + L-Alanine  (cytosol)
   Genes: map or DESMU_RS04600 or DESMU_RS03020 or DESMU_RS03020

7. Gly-Try aminopeptidase (rxn12847_c0), EC 3.4.11.2
   H2O + Gly-Tyr <=> Glycine + L-Tyrosine  (cytosol)
   Genes: map or DESMU_RS04600 or DESMU_RS03020 or DESMU_RS03020

8. aminopeptidase (rxn12646_c0), EC 3.4.13.18
   H2O + Gly-Gln <=> Glycine + L-Glutamine  (cytosol)
   Genes: map or DESMU_RS04600 or DESMU_RS03020 or DESMU_RS03020

9. Gly-Cys aminopeptidase (rxn12844_c0), EC 3.4.11.2
   H2O + Gly-Cys <=> Glycine + L-Cysteine  (cytosol)
   Genes: map or DESMU_RS04600 or DESMU_RS03020 or DESMU_RS03020

10. methionyl aminopeptidase (rxn12634_c0)
   H2O + gly-glu-L <=> L-Glutamate + Glycine  (cytosol)
   Genes: map or DESMU_RS04600 or DESMU_RS03020 or DESMU_RS03020

11. methionyl aminopeptidase (rxn12640_c0)
   H2O + ala-L-glu-L <=> L-Glutamate + L-Alanine  (cytosol)
   Genes: map or DESMU_RS04600 or DESMU_RS03020 or DESMU_RS03020

12. 4-Hydroxy-L-glutamate:2-oxoglutarate aminotransferase (rxn02339_c0), EC 2.6.1.23
   2-Oxoglutarate + 4-Hydroxy-L-glutamate <=> L-Glutamate + 4-Hydroxy-2-oxoglutarate  (cytosol)
   Genes: DESMU_RS03680

13. gamma-glutamyltranspeptidase family protein (rxn02792_c0), EC 2.3.2.2
   L-Glutamate + H+ + L-3-Cyanoalanine => H2O + CO2 + gamma-Glutamyl-3-aminopropiononitrile  (cytosol)
   Genes: DESMU_RS04965

14. rxn11174 (rxn11174_c0)
   Pyruvate + L-Glutamate => 2-Oxoglutarate + D-Alanine  (cytosol)

15. menaquinone biosynthesis protein-related (rxn04675_c0), EC 2.5.1.64, 4.1.1.71, 4.1.3.-
   2-Oxoglutarate + H+ + Isochorismate => CO2 + Pyruvate + SHCHC  (cytosol)

16. pyruvate ferredoxin oxidoreductase (rxn05938_c0), EC 1.2.7.1
   CO2 + Acetyl-CoA + H+ + Reducedferredoxin <=> CoA + Pyruvate + Oxidizedferredoxin  (cytosol)
   Genes: (DESMU_RS06050 and DESMU_RS01710) or (DESMU_RS01725 and DESMU_RS06065) or (porA and DESMU_RS06060) or (DESMU_RS01715 and DESMU_RS06055)

17. 3-deoxy-D-manno-octulosonate D-arabinose-lyase (pyruvate-forming) (rxn01151_c0), EC 4.1.2.23
   Pyruvate + D-Arabinose => KDO  (cytosol)

18. methionyl aminopeptidase (rxn12644_c0)
   H2O + ala-L-Thr-L <=> L-Alanine + L-Threonine  (cytosol)
   Genes: map or DESMU_RS04600 or DESMU_RS03020 or DESMU_RS03020

19. aminopeptidase (rxn12639_c0), EC 3.4.13.18
   H2O + Ala-Gln <=> L-Alanine + L-Glutamine  (cytosol)
   Genes: map or DESMU_RS04600 or DESMU_RS03020 or DESMU_RS03020

20. aminopeptidase (rxn12633_c0), EC 3.4.13.18
   H2O + ala-L-asp-L <=> L-Alanine + L-Aspartate  (cytosol)
   Genes: map or DESMU_RS04600 or DESMU_RS03020 or DESMU_RS03020

21. aminopeptidase (rxn12642_c0), EC 3.4.13.18
   H2O + Ala-His <=> L-Alanine + L-Histidine  (cytosol)
   Genes: map or DESMU_RS04600 or DESMU_RS03020 or DESMU_RS03020

22. methionyl aminopeptidase (rxn12636_c0)
   H2O + H+ + met-L-ala-L <=> L-Alanine + L-Methionine  (cytosol)
   Genes: map or DESMU_RS04600 or DESMU_RS03020 or DESMU_RS03020

23. aminopeptidase (rxn12635_c0), EC 3.4.13.18
   H2O + Gly-Met <=> Glycine + L-Methionine  (cytosol)
   Genes: map or DESMU_RS04600 or DESMU_RS03020 or DESMU_RS03020

24. Gly-Leu aminopeptidase (rxn12845_c0), EC 3.4.11.2
   H2O + Gly-Leu <=> Glycine + L-Leucine  (cytosol)
   Genes: map or DESMU_RS04600 or DESMU_RS03020 or DESMU_RS03020

25. methionyl aminopeptidase (rxn12645_c0)
   H2O + gly-asn-L <=> Glycine + L-Asparagine  (cytosol)
   Genes: map or DESMU_RS04600 or DESMU_RS03020 or DESMU_RS03020

26. Threonine dehydrogenase (rxn13143_c0)
   NADH + Acetate + Glycine + 2 H+ => H2O + NAD + L-Threonine  (cytosol)

27. L-Aspartate:ammonia ligase (ADP-forming) (rxn00339_c0), EC 6.3.1.4
   ATP + NH3 + L-Aspartate => ADP + Phosphate + H+ + L-Asparagine  (cytosol)

28. para-aminobenzoate synthetase component II (rxn11258_c0)
   L-Glutamine + Chorismate => Pyruvate + L-Glutamate + H+ + ABEE  (cytosol)

29. isohexadecanoyl-phosphatidate cytidylyltransferase (rxn10225_c0), EC 2.7.7.41
   CTP + 1,2-diisohexadecanoyl-sn-glycerol 3-phosphate <=> PPi + H+ + CDP-1,2-diisohexadecanoylglycerol  (cytosol)
   Genes: DESMU_RS03555

30. isohexadecanoyl-CDPdiacylglycerol:sn-glycerol-3-phosphate 3-phosphatidyltransferase (rxn10264_c0), EC 2.7.8.5
   Glycerol-3-phosphate + CDP-1,2-diisohexadecanoylglycerol <=> CMP + Diisohexadecanoylphosphatidylglycerophosphate  (cytosol)
   Genes: pgsA

31. 8-methyl-3-oxo-nonanoyl-ACP:NADP+ oxidoreductase (rxn05418_c0), EC 1.1.1.0
   NADPH + H+ + 8-methyl-3-oxo-nonanoyl-ACP <=> NADP + 8-methyl-3-hydroxy-nonanoyl-ACP  (cytosol)
   Genes: DESMU_RS00130

32. NAD kinase (dTTP) (rxn10060_c0), EC 2.7.1.23
   NAD + TTP <=> NADP + H+ + dTDP  (cytosol)
   Genes: DESMU_RS05485

33. methionyl aminopeptidase (rxn12638_c0)
   H2O + gly-pro-L => Glycine + L-Proline  (cytosol)
   Genes: map or DESMU_RS04600 or DESMU_RS03020 or DESMU_RS03020

34. 3-Hydroxyoctodecanoyl-ACP:NADP+ oxidoreductase (rxn05461_c0), EC 1.1.1.0
   NADPH + H+ + 3-Oxooctodecanoyl-ACP <=> NADP + 3-Hydroxyoctodecanoyl-ACP  (cytosol)
   Genes: DESMU_RS00130

35. isotetradecanoyl-phosphatidate cytidylyltransferase (rxn10222_c0), EC 2.7.7.41
   CTP + 1,2-diisotetradecanoyl-sn-glycerol 3-phosphate <=> PPi + H+ + CDP-1,2-diisotetradecanoylglycerol  (cytosol)
   Genes: DESMU_RS03555

36. isotetradecanoyl-CDPdiacylglycerol:sn-glycerol-3-phosphate 3-phosphatidyltransferase (rxn10261_c0), EC 2.7.8.5
   Glycerol-3-phosphate + CDP-1,2-diisotetradecanoylglycerol <=> CMP + Diisotetradecanoylphosphatidylglycerophosphate  (cytosol)
   Genes: pgsA

37. 4-methyl-3-oxo-pentanoyl-ACP:NADP+ oxidoreductase (rxn05410_c0), EC 1.1.1.0
   NADPH + H+ + 4-methyl-3-oxo-pentanoyl-ACP <=> NADP + 4-methyl-3-hydroxy-pentanoyl-ACP  (cytosol)
   Genes: DESMU_RS00130

38. 10-methyl-3-oxo-undecanoyl-ACP:NADP+ oxidoreductase (rxn05422_c0), EC 1.1.1.0
   NADPH + H+ + 10-methyl-3-oxo-undecanoyl-ACP <=> NADP + 10-methyl-3-hydroxy-undecanoyl-ACP  (cytosol)
   Genes: DESMU_RS00130

39. Acetyl-CoA:carbon-dioxide ligase (ADP-forming) (rxn06673_c0), EC 6.4.1.2
   Acetyl-CoA + Carboxybiotin-carboxyl-carrier protein => Malonyl-CoA + Holo-[carboxylase]  (cytosol)
   Genes: DESMU_RS01980

40. RNA transcription (rxn13784_c0)
   => RNA transcription  (cytosol)
   Genes: DESMU_RS05490 and DESMU_RS03725

41. aminopeptidase (rxn12643_c0), EC 3.4.13.18
   H2O + Ala-Leu => L-Alanine + L-Leucine  (cytosol)
   Genes: map or DESMU_RS04600 or DESMU_RS03020 or DESMU_RS03020

42. Protein biosynthesis (rxn13782_c0)
   => Protein biosynthesis  (cytosol)
   Genes: DESMU_RS06860 and DESMU_RS05415 and pheT and argS and metG and serS and DESMU_RS06140 and cysS and pheS and leuS and asnS and DESMU_RS06255 and DESMU_RS01400 and ileS and hisS and DESMU_RS00970 and alaS and aspS

43. 14-methyl-3-oxo-pentadecanoyl-ACP:NADP+ oxidoreductase (rxn05430_c0), EC 1.1.1.0
   NADPH + H+ + 14-methyl-3-oxo-pentadecanoyl-ACP <=> NADP + 14-methyl-3-hydroxy-pentadecanoyl-ACP  (cytosol)
   Genes: DESMU_RS00130

44. anteisopentadecanoyl-phosphatidate cytidylyltransferase (rxn10224_c0), EC 2.7.7.41
   CTP + 1,2-dianteisopentadecanoyl-sn-glycerol 3-phosphate <=> PPi + H+ + CDP-1,2-dianteisopentadecanoylglycerol  (cytosol)
   Genes: DESMU_RS03555

45. anteisopentadecanoyl-CDPdiacylglycerol:sn-glycerol-3-phosphate 3-phosphatidyltransferase (rxn10263_c0), EC 2.7.8.5
   Glycerol-3-phosphate + CDP-1,2-dianteisopentadecanoylglycerol <=> CMP + Dianteisopentadecanoylphosphatidylglycerophosphate  (cytosol)
   Genes: pgsA

46. rxn04132 (rxn04132_c0)
   H2O + 5-Hydroxyisourate => CO2 + H+ + (R)-Allantoin  (cytosol)

47. malonate carboxy-lyase (biotin-independent/biotin-dependent) (rxn12206_c0), EC 4.1.1.88, 4.1.1.89
   H+ + Malonate => CO2 + Acetate  (cytosol)
   Genes: DESMU_RS04830

48. D-glucose-6-phosphate aldose-ketose-isomerase (rxn00558_c0), EC 5.3.1.9
   D-glucose-6-phosphate <=> D-fructose-6-phosphate  (cytosol)
   Genes: DESMU_RS00370

49. isopentadecanoyl-phosphatidate cytidylyltransferase (rxn10223_c0), EC 2.7.7.41
   CTP + 1,2-diisopentadecanoyl-sn-glycerol 3-phosphate <=> PPi + H+ + CDP-1,2-diisopentadecanoylglycerol  (cytosol)
   Genes: DESMU_RS03555

50. isopentadecanoyl-CDPdiacylglycerol:sn-glycerol-3-phosphate 3-phosphatidyltransferase (rxn10262_c0), EC 2.7.8.5
   Glycerol-3-phosphate + CDP-1,2-diisopentadecanoylglycerol <=> CMP + Diisopentadecanoylphosphatidylglycerophosphate  (cytosol)
   Genes: pgsA

51. 6-methyl-3-oxo-heptanoyl-ACP:NADP+ oxidoreductase (rxn05414_c0), EC 1.1.1.0
   NADPH + H+ + 6-methyl-3-oxo-heptanoyl-ACP <=> NADP + 6-methyl-3-hydroxy-heptanoyl-ACP  (cytosol)
   Genes: DESMU_RS00130

52. 1,4-alpha-glucan-branching enzyme (rxn05740_c0)
   Phosphate + Glycogen <=> Glucose-1-phosphate + glycogen(n-1)  (cytosol)
   Genes: DESMU_RS04290

53. rxn04133 (rxn04133_c0)
   H2O + 5-Hydroxyisourate => CO2 + H+ + Allantoin  (cytosol)

54. Allantoin amidohydrolase (rxn01748_c0), EC 3.5.2.5
   H2O + Allantoin <=> Allantoate  (cytosol)
   Genes: DESMU_RS02615

55. 12-methyl-3-oxo-tridecanoyl-ACP:NADP+ oxidoreductase (rxn05426_c0), EC 1.1.1.0
   NADPH + H+ + 12-methyl-3-oxo-tridecanoyl-ACP <=> NADP + 12-methyl-3-hydroxy-tridecanoyl-ACP  (cytosol)
   Genes: DESMU_RS00130

56. S-Adenosyl-L-methionine hydrolase (rxn00125_c0), EC 3.3.1.2
   H+ + 5-Methylthioadenosine + L-Homoserine => H2O + S-Adenosyl-L-methionine  (cytosol)

57. Nucleoside triphosphatase (rxn13139_c0)
   3 Phosphate + 3 H+ + Guanosine => 3 H2O + GTP  (cytosol)

58. Myristoyl-[acyl-carrier protein] synthase (rxn13850_c0)
   NADH + 2 H+ + Tetradecenoyl-ACP => NAD + Myristoyl-ACP  (cytosol)

59. (3R)-3-Hydroxypalmitoyl-[acyl-carrier-protein] hydro-lyase (rxn13846_c0)
   H2O + Tetradecenoyl-ACP => HMA  (cytosol)

60. stearoyl-1-acylglycerol-3-phosphate O-acyltransferase (rxn10213_c0), EC 2.3.1.51
   H+ + strcoa + 1-octadecanoyl-sn-glycerol 3-phosphate => CoA + 1,2-dioctadecanoyl-sn-glycerol 3-phosphate  (cytosol)

61. rxn12008 (rxn12008_c0), EC 2.5.1.-
   Isopentenyldiphosphate + all-trans-Heptaprenyl diphosphate => PPi + H+ + Farnesylfarnesylgeraniol  (cytosol)

62. alpha-D-Glucose-1-phosphate:alpha-D-glucose-1-phosphate 4-alpha-D-glucosyltransferase (dephosphorylating) (rxn00703_c0), EC 2.4.1.139
   2 Phosphate + Maltose => H2O + 2 Glucose-1-phosphate  (cytosol)

63. 4-hydroxy-benzyl-alcohol dehydrogenase (rxn12239_c0)
   NAD + 4-Hydroxy-benzylalcohol => NADH + H+ + p-Hydroxybenzaldehyde  (cytosol)

64. 4-amino-5-hydroxymethyl-2-methylpyrimidine synthetase (rxn09997_c0)
   H2O + AIR => 0.5 O2 + Phosphate + H+ + Glycolaldehyde + Toxopyrimidine  (cytosol)

65. Ethanolamine:oxygen oxidoreductase (deaminating) (rxn01072_c0), EC 1.4.3.8
   NH3 + H2O2 + Glycolaldehyde => H2O + O2 + Aminoethanol  (cytosol)

66. 2-methyl-branched-chain-acyl-CoA:NAD+ 2-oxidoreductase (rxn02267_c0), EC 1.3.1.52
   NADH + H+ + Tiglyl-CoA => NAD + 2-Methylbutyryl-CoA  (cytosol)

67. 2-methylbutanoyl-CoA:[acyl-carrier-protein] transferase (rxn05358_c0), EC 2.3.1.0
   2-Methylbutyryl-CoA + ACP => CoA + H+ + 2-methylbutyryl-ACP  (cytosol)

68. 4-methyl-3-oxo-hexanoyl-ACP:malonyl-[acyl-carrier-protein] C-acyltransferase (decarboxylating) (rxn05359_c0), EC 2.3.1.0
   Malonyl-acyl-carrierprotein- + 2-methylbutyryl-ACP => CO2 + ACP + 4-methyl-3-oxo-hexanoyl-ACP  (cytosol)

69. 3-methylbutanoyl-CoA:[acyl-carrier-protein] transferase (rxn05383_c0), EC 2.3.1.0
   Isovaleryl-CoA + ACP => CoA + H+ + isovaleryl-ACP  (cytosol)

70. 3-methylbutanoyl-ACP:malonyl-[acyl-carrier-protein] C-acyltransferase (decarboxylating) (rxn05384_c0), EC 2.3.1.0
   Malonyl-acyl-carrierprotein- + isovaleryl-ACP => CO2 + ACP + 5-methyl-3-oxo-hexanoyl-ACP  (cytosol)

71. 5-methyl-3-oxo-hexanoyl-ACP:NADP+ oxidoreductase (rxn05385_c0), EC 1.1.1.0
   NADPH + H+ + 5-methyl-3-oxo-hexanoyl-ACP <=> NADP + 5-methyl-3-hydroxy-hexanoyl-ACP  (cytosol)
   Genes: DESMU_RS00130

72. 5-methyl-3-hydroxy-hexanoyl-ACP hydro-lyase (rxn05386_c0), EC 4.2.1.0
   5-methyl-3-hydroxy-hexanoyl-ACP => H2O + 5-methyl-trans-hex-2-enoyl-ACP  (cytosol)

73. 5-methyl-trans-hex-2-enoyl-ACP:NADP+ oxidoreductase (A-specific) (rxn05387_c0), EC 1.3.1.0
   NADPH + H+ + 5-methyl-trans-hex-2-enoyl-ACP => NADP + 5-methyl-hexanoyl-ACP  (cytosol)

74. 5-methyl-hexanoyl-ACP:malonyl-[acyl-carrier-protein] C-acyltransferase (decarboxylating) (rxn05388_c0), EC 2.3.1.0
   Malonyl-acyl-carrierprotein- + 5-methyl-hexanoyl-ACP => CO2 + ACP + 7-methyl-3-oxo-octanoyl-ACP  (cytosol)

75. 7-methyl-3-oxo-octanoyl-ACP:NADP+ oxidoreductase (rxn05389_c0), EC 1.1.1.0
   NADPH + H+ + 7-methyl-3-oxo-octanoyl-ACP <=> NADP + 7-methyl-3-hydroxy-octanoyl-ACP  (cytosol)
   Genes: DESMU_RS00130

76. 7-methyl-3-hydroxy-octanoyl-ACP hydro-lyase (rxn05390_c0), EC 4.2.1.0
   7-methyl-3-hydroxy-octanoyl-ACP => H2O + 7-methyl-trans-oct-2-enoyl-ACP  (cytosol)

77. 7-methyl-trans-oct-2-enoyl-ACP:NAD+ oxidoreductase (A-specific) (rxn05440_c0), EC 1.3.1.0
   NADH + H+ + 7-methyl-trans-oct-2-enoyl-ACP => NAD + 7-methyl-octanoyl-ACP  (cytosol)

78. 7-methyl-octanoyl-ACP:malonyl-[acyl-carrier-protein] C-acyltransferase (decarboxylating) (rxn05392_c0), EC 2.3.1.0
   Malonyl-acyl-carrierprotein- + 7-methyl-octanoyl-ACP => CO2 + ACP + 9-methyl-3-oxo-decanoyl-ACP  (cytosol)

79. 9-methyl-3-oxo-decanoyl-ACP:NADP+ oxidoreductase (rxn05393_c0), EC 1.1.1.0
   NADPH + H+ + 9-methyl-3-oxo-decanoyl-ACP <=> NADP + 9-methyl-3-hydroxy-decanoyl-ACP  (cytosol)
   Genes: DESMU_RS00130

80. 9-methyl-3-hydroxy-decanoyl-ACP hydro-lyase (rxn05394_c0), EC 4.2.1.0
   9-methyl-3-hydroxy-decanoyl-ACP => H2O + 9-methyl-trans-dec-2-enoyl-ACP  (cytosol)

81. 9-methyl-trans-dec-2-enoyl-ACP:NAD+ oxidoreductase (A-specific) (rxn05441_c0), EC 1.3.1.0
   NADH + H+ + 9-methyl-trans-dec-2-enoyl-ACP => NAD + 9-methyl-decanoyl-ACP  (cytosol)

82. 9-methyl-decanoyl-ACP:malonyl-[acyl-carrier-protein] C-acyltransferase (decarboxylating) (rxn05396_c0), EC 2.3.1.0
   Malonyl-acyl-carrierprotein- + 9-methyl-decanoyl-ACP => CO2 + ACP + 11-methyl-3-oxo-dodecanoyl-ACP  (cytosol)

83. 11-methyl-3-oxo-dodecanoyl-ACP:NADP+ oxidoreductase (rxn05397_c0), EC 1.1.1.0
   NADPH + H+ + 11-methyl-3-oxo-dodecanoyl-ACP <=> NADP + 11-methyl-3-hydroxy-dodecanoyl-ACP  (cytosol)
   Genes: DESMU_RS00130

84. 11-methyl-3-hydroxy-dodecanoyl-ACP hydro-lyase (rxn05398_c0), EC 4.2.1.0
   11-methyl-3-hydroxy-dodecanoyl-ACP => H2O + 11-methyl-trans-dodec-2-enoyl-ACP  (cytosol)

85. 11-methyl-trans-dodec-2-enoyl-ACP:NAD+ oxidoreductase (A-specific) (rxn05442_c0), EC 1.3.1.0
   NADH + H+ + 11-methyl-trans-dodec-2-enoyl-ACP => NAD + 11-methyl-dodecanoyl-ACP  (cytosol)

86. 11-methyl-dodecanoyl-ACP:malonyl-[acyl-carrier-protein] C-acyltransferase (decarboxylating) (rxn05400_c0), EC 2.3.1.0
   Malonyl-acyl-carrierprotein- + 11-methyl-dodecanoyl-ACP => CO2 + ACP + 13-methyl-3-oxo-tetra-decanoyl-ACP  (cytosol)

87. 13-methyl-3-oxo-tetra-decanoyl-ACP:NADP+ oxidoreductase (rxn05401_c0), EC 1.1.1.0
   NADPH + H+ + 13-methyl-3-oxo-tetra-decanoyl-ACP <=> NADP + 13-methyl-3-hydroxy-tetra-decanoyl-ACP  (cytosol)
   Genes: DESMU_RS00130

88. 13-methyl-3-hydroxy-tetra-decanoyl-ACP hydro-lyase (rxn05402_c0), EC 4.2.1.0
   13-methyl-3-hydroxy-tetra-decanoyl-ACP => H2O + 13-methyl-trans-tetra-dec-2-enoyl-ACP  (cytosol)

89. 13-methyl-trans-tetra-dec-2-enoyl-ACP:NAD+ oxidoreductase (A-specific) (rxn05443_c0), EC 1.3.1.0
   NADH + H+ + 13-methyl-trans-tetra-dec-2-enoyl-ACP => NAD + 13-methyl-tetra-decanoyl-ACP  (cytosol)

90. 13-methyl-tetra-decanoyl-ACP:malonyl-[acyl-carrier-protein] C-acyltransferase (decarboxylating) (rxn05404_c0), EC 2.3.1.0
   Malonyl-acyl-carrierprotein- + 13-methyl-tetra-decanoyl-ACP => CO2 + ACP + 15-methyl-3-oxo-hexa-decanoyl-ACP  (cytosol)

91. 15-methyl-3-oxo-hexa-decanoyl-ACP:NADP+ oxidoreductase (rxn05405_c0), EC 1.1.1.0
   NADPH + H+ + 15-methyl-3-oxo-hexa-decanoyl-ACP <=> NADP + 15-methyl-3-hydroxy-hexa-decanoyl-ACP  (cytosol)
   Genes: DESMU_RS00130

92. 15-methyl-3-hydroxy-hexa-decanoyl-ACP hydro-lyase (rxn05406_c0), EC 4.2.1.0
   15-methyl-3-hydroxy-hexa-decanoyl-ACP => H2O + 15-methyl-trans-hexa-dec-2-enoyl-ACP  (cytosol)

93. 15-methyl-trans-hexa-dec-2-enoyl-ACP:NADP+ oxidoreductase (A-specific) (rxn05407_c0), EC 1.3.1.0
   NADPH + H+ + 15-methyl-trans-hexa-dec-2-enoyl-ACP => NADP + 15-methyl-hexa-decanoyl-ACP  (cytosol)

94. 15-methyl-hexa-decanoyl-ACP:[acyl-carrier-protein] transferase (rxn05454_c0), EC 2.3.1.0
   CoA + 2 H+ + 15-methyl-hexa-decanoyl-ACP => fa11coa + ACP  (cytosol)

95. isoheptadecanoyl-1-acylglycerol-3-phosphate O-acyltransferase (rxn10214_c0), EC 2.3.1.51
   fa11coa + 1-isoheptadecanoyl-sn-glycerol 3-phosphate => CoA + H+ + 1,2-diisoheptadecanoyl-sn-glycerol 3-phosphate  (cytosol)

96. isoheptadecanoyl-phosphatidate cytidylyltransferase (rxn10220_c0), EC 2.7.7.41
   CTP + 1,2-diisoheptadecanoyl-sn-glycerol 3-phosphate <=> PPi + H+ + CDP-1,2-diisoheptadecanoylglycerol  (cytosol)
   Genes: DESMU_RS03555

97. isoheptadecanoyl-CDPdiacylglycerol:sn-glycerol-3-phosphate 3-phosphatidyltransferase (rxn10259_c0), EC 2.7.8.5
   Glycerol-3-phosphate + CDP-1,2-diisoheptadecanoylglycerol <=> CMP + Diisoheptadecanoylphosphatidylglycerophosphate  (cytosol)
   Genes: pgsA

98. isoheptadecanoyl-Phosphatidylglycerophosphate phosphohydrolase (rxn10265_c0), EC 3.1.3.27
   H2O + Diisoheptadecanoylphosphatidylglycerophosphate => Phosphate + H+ + Diisoheptadecanoylphosphatidylglycerol  (cytosol)

99. isoheptadecanoyl-cardiolipin synthase (rxn10337_c0)
   2 Diisoheptadecanoylphosphatidylglycerol => Glycerol + Isoheptadecanoylcardiolipin (B. subtilis)  (cytosol)

100. isoheptadecanoyl-CDPdiacylglycerol-serine O-phosphatidyltransferase (rxn10226_c0), EC 2.7.8.8
   L-Serine + CDP-1,2-diisoheptadecanoylglycerol => CMP + 2 H+ + Diisoheptadecanoylphosphatidylserine  (cytosol)

101. isoheptadecanoyl-phosphatidylserine decarboxylase (rxn10232_c0), EC 4.1.1.65
   2 H+ + Diisoheptadecanoylphosphatidylserine => CO2 + Diisoheptadecanoylphosphatidylethanolamine  (cytosol)

102. isoheptadecanoyl-glycerol-3-phosphate O-acyltransferase (rxn10205_c0), EC 2.3.1.15
   Glycerol-3-phosphate + fa11coa => CoA + 1-isoheptadecanoyl-sn-glycerol 3-phosphate  (cytosol)

103. 4-methyl-3-oxo-hexanoyl-ACP:NADP+ oxidoreductase (rxn05360_c0), EC 1.1.1.0
   NADPH + H+ + 4-methyl-3-oxo-hexanoyl-ACP <=> NADP + 4-methyl-3-hydroxy-hexanoyl-ACP  (cytosol)
   Genes: DESMU_RS00130

104. 4-methyl-3-hydroxy-hexanoyl-ACP hydro-lyase (rxn05361_c0), EC 4.2.1.0
   4-methyl-3-hydroxy-hexanoyl-ACP => H2O + 4-methyl-trans-hex-2-enoyl-ACP  (cytosol)

105. 4-methyl-trans-hex-2-enoyl-ACP:NADP+ oxidoreductase (A-specific) (rxn05362_c0), EC 1.3.1.0
   NADPH + H+ + 4-methyl-trans-hex-2-enoyl-ACP => NADP + 4-methyl-hexanoyl-ACP  (cytosol)

106. 4-methyl-hexanoyl-ACP:malonyl-[acyl-carrier-protein] C-acyltransferase (decarboxylating) (rxn05363_c0), EC 2.3.1.0
   Malonyl-acyl-carrierprotein- + 4-methyl-hexanoyl-ACP => CO2 + ACP + 6-methyl-3-oxo-octanoyl-ACP  (cytosol)

107. 6-methyl-3-oxo-octanoyl-ACP:NADP+ oxidoreductase (rxn05364_c0), EC 1.1.1.0
   NADPH + H+ + 6-methyl-3-oxo-octanoyl-ACP <=> NADP + 6-methyl-3-hydroxy-octanoyl-ACP  (cytosol)
   Genes: DESMU_RS00130

108. 6-methyl-3-hydroxy-octanoyl-ACP hydro-lyase (rxn05365_c0), EC 4.2.1.0
   6-methyl-3-hydroxy-octanoyl-ACP => H2O + 6-methyl-trans-oct-2-enoyl-ACP  (cytosol)

109. 6-methyl-trans-oct-2-enoyl-ACP:NAD+ oxidoreductase (A-specific) (rxn05434_c0), EC 1.3.1.0
   NADH + H+ + 6-methyl-trans-oct-2-enoyl-ACP => NAD + 6-methyl-octanoyl-ACP  (cytosol)

110. 6-methyl-octanoyl-ACP:malonyl-[acyl-carrier-protein] C-acyltransferase (decarboxylating) (rxn05367_c0), EC 2.3.1.0
   Malonyl-acyl-carrierprotein- + 6-methyl-octanoyl-ACP => CO2 + ACP + 8-methyl-3-oxo-decanoyl-ACP  (cytosol)

111. 8-methyl-3-oxo-decanoyl-ACP:NADP+ oxidoreductase (rxn05368_c0), EC 1.1.1.0
   NADPH + H+ + 8-methyl-3-oxo-decanoyl-ACP <=> NADP + 8-methyl-3-hydroxy-decanoyl-ACP  (cytosol)
   Genes: DESMU_RS00130

112. 8-methyl-3-hydroxy-decanoyl-ACP hydro-lyase (rxn05369_c0), EC 4.2.1.0
   8-methyl-3-hydroxy-decanoyl-ACP => H2O + 8-methyl-trans-dec-2-enoyl-ACP  (cytosol)

113. 8-methyl-trans-dec-2-enoyl-ACP:NAD+ oxidoreductase (A-specific) (rxn05435_c0), EC 1.3.1.0
   NADH + H+ + 8-methyl-trans-dec-2-enoyl-ACP => NAD + 8-methyl-decanoyl-ACP  (cytosol)

114. 8-methyl-decanoyl-ACP:malonyl-[acyl-carrier-protein] C-acyltransferase (decarboxylating) (rxn05371_c0), EC 2.3.1.0
   Malonyl-acyl-carrierprotein- + 8-methyl-decanoyl-ACP => CO2 + ACP + 10-methyl-3-oxo-dodecanoyl-ACP  (cytosol)

115. 10-methyl-3-oxo-dodecanoyl-ACP:NADP+ oxidoreductase (rxn05372_c0), EC 1.1.1.0
   NADPH + H+ + 10-methyl-3-oxo-dodecanoyl-ACP <=> NADP + 10-methyl-3-hydroxy-dodecanoyl-ACP  (cytosol)
   Genes: DESMU_RS00130

116. 10-methyl-3-hydroxy-dodecanoyl-ACP hydro-lyase (rxn05373_c0), EC 4.2.1.0
   10-methyl-3-hydroxy-dodecanoyl-ACP => H2O + 10-methyl-trans-dodec-2-enoyl-ACP  (cytosol)

117. 10-methyl-trans-dodec-2-enoyl-ACP:NADP+ oxidoreductase (A-specific) (rxn05374_c0), EC 1.3.1.0
   NADPH + H+ + 10-methyl-trans-dodec-2-enoyl-ACP => NADP + 10-methyl-dodecanoyl-ACP  (cytosol)

118. 10-methyl-dodecanoyl-ACP:malonyl-[acyl-carrier-protein] C-acyltransferase (decarboxylating) (rxn05375_c0), EC 2.3.1.0
   Malonyl-acyl-carrierprotein- + 10-methyl-dodecanoyl-ACP => CO2 + ACP + 12-methyl-3-oxo-tetra-decanoyl-ACP  (cytosol)

119. 12-methyl-3-oxo-tetra-decanoyl-ACP:NADP+ oxidoreductase (rxn05376_c0), EC 1.1.1.0
   NADPH + H+ + 12-methyl-3-oxo-tetra-decanoyl-ACP <=> NADP + 12-methyl-3-hydroxy-tetra-decanoyl-ACP  (cytosol)
   Genes: DESMU_RS00130

120. 12-methyl-3-hydroxy-tetra-decanoyl-ACP hydro-lyase (rxn05377_c0), EC 4.2.1.0
   12-methyl-3-hydroxy-tetra-decanoyl-ACP => H2O + 12-methyl-trans-tetra-dec-2-enoyl-ACP  (cytosol)

121. 12-methyl-trans-tetra-dec-2-enoyl-ACP:NAD+ oxidoreductase (A-specific) (rxn05437_c0), EC 1.3.1.0
   NADH + H+ + 12-methyl-trans-tetra-dec-2-enoyl-ACP => NAD + 12-methyl-tetra-decanoyl-ACP  (cytosol)

122. 12-methyl-tetra-decanoyl-ACP:malonyl-[acyl-carrier-protein] C-acyltransferase (decarboxylating) (rxn05379_c0), EC 2.3.1.0
   Malonyl-acyl-carrierprotein- + 12-methyl-tetra-decanoyl-ACP => CO2 + ACP + 14-methyl-3-oxo-hexa-decanoyl-ACP  (cytosol)

123. 14-methyl-3-oxo-hexa-decanoyl-ACP:NADP+ oxidoreductase (rxn05380_c0), EC 1.1.1.0
   NADPH + H+ + 14-methyl-3-oxo-hexa-decanoyl-ACP <=> NADP + 14-methyl-3-hydroxy-hexa-decanoyl-ACP  (cytosol)
   Genes: DESMU_RS00130

124. 14-methyl-3-hydroxy-hexa-decanoyl-ACP hydro-lyase (rxn05381_c0), EC 4.2.1.0
   14-methyl-3-hydroxy-hexa-decanoyl-ACP => H2O + 14-methyl-trans-hexa-dec-2-enoyl-ACP  (cytosol)

125. 14-methyl-trans-hexa-dec-2-enoyl-ACP:NADP+ oxidoreductase (A-specific) (rxn05382_c0), EC 1.3.1.0
   NADPH + H+ + 14-methyl-trans-hexa-dec-2-enoyl-ACP => NADP + 14-methyl-hexa-decanoyl-ACP  (cytosol)

126. 14-methyl-hexa-decanoyl-ACP:[acyl-carrier-protein] transferase (rxn05452_c0), EC 2.3.1.0
   CoA + 2 H+ + 14-methyl-hexa-decanoyl-ACP => fa12coa + ACP  (cytosol)

127. anteisoheptadecanoyl-1-acylglycerol-3-phosphate O-acyltransferase (rxn10215_c0), EC 2.3.1.51
   fa12coa + 1-anteisoheptadecanoyl-sn-glycerol 3-phosphate => CoA + H+ + 1,2-dianteisoheptadecanoyl-sn-glycerol 3-phosphate  (cytosol)

128. anteisoheptadecanoyl-phosphatidate cytidylyltransferase (rxn10221_c0), EC 2.7.7.41
   CTP + 1,2-dianteisoheptadecanoyl-sn-glycerol 3-phosphate <=> PPi + H+ + CDP-1,2-dianteisoheptadecanoylglycerol  (cytosol)
   Genes: DESMU_RS03555

129. anteisoheptadecanoyl-CDPdiacylglycerol:sn-glycerol-3-phosphate 3-phosphatidyltransferase (rxn10260_c0), EC 2.7.8.5
   Glycerol-3-phosphate + CDP-1,2-dianteisoheptadecanoylglycerol <=> CMP + Dianteisoheptadecanoylphosphatidylglycerophosphate  (cytosol)
   Genes: pgsA

130. anteisoheptadecanoyl-Phosphatidylglycerophosphate phosphohydrolase (rxn10266_c0), EC 3.1.3.27
   H2O + Dianteisoheptadecanoylphosphatidylglycerophosphate => Phosphate + H+ + Dianteisoheptadecanoylphosphatidylglycerol  (cytosol)

131. anteisoheptadecanoyl-cardiolipin synthase (rxn10338_c0)
   2 Dianteisoheptadecanoylphosphatidylglycerol => Glycerol + Anteisoheptadecanoylcardiolipin (B. subtilis)  (cytosol)

132. anteisoheptadecanoyl-CDPdiacylglycerol-serine O-phosphatidyltransferase (rxn10227_c0), EC 2.7.8.8
   L-Serine + CDP-1,2-dianteisoheptadecanoylglycerol => CMP + 2 H+ + Dianteisoheptadecanoylphosphatidylserine  (cytosol)

133. anteisoheptadecanoyl-phosphatidylserine decarboxylase (rxn10233_c0), EC 4.1.1.65
   2 H+ + Dianteisoheptadecanoylphosphatidylserine => CO2 + Dianteisoheptadecanoylphosphatidylethanolamine  (cytosol)

134. anteisoheptadecanoyl-glycerol-3-phosphate O-acyltransferase (rxn10206_c0), EC 2.3.1.15
   Glycerol-3-phosphate + fa12coa => CoA + 1-anteisoheptadecanoyl-sn-glycerol 3-phosphate  (cytosol)

135. nitrite oxidase (rxn14184_c0)
   2 Nitrate => O2 + 2 Nitrite  (cytosol)

136. 2-octaprenyl-6-methoxyphenol hydroxylase (rxn12224_c0)
   O2 + 2-Octaprenyl-6-methoxyphenol => H2O + 2-Octaprenyl-6-methoxy-1,4-benzoquinone  (cytosol)

137. stearoyl-cardiolipin synthase (rxn10336_c0)
   2 Phosphatidylglycerol dioctadecanoyl => Glycerol + Stearoylcardiolipin (B. subtilis)  (cytosol)

138. L-Arginine,NADPH:oxygen oxidoreductase (nitric-oxide-forming) (rxn00399_c0), EC 1.14.13.39
   2 H2O + NADP + H+ + 2 Citrulline + 2 NO => NADPH + 3 O2 + 2 L-Arginine  (cytosol)

139. rxn00050 (rxn00050_c0), EC 1.14.13.-
   2 Hydantoin-propionate => O2 + 2 H+ + 2 4-Imidazolone-5-propanoate  (cytosol)

140. Nitrogen:(NAD) oxidoreductase (N2O-forming) (rxn11937_c0), EC 1.7.99.6
   H2O + NAD + N2 => NADH + H+ + Nitrous oxide  (cytosol)